A KEGG organism pathway
Organism: Lentzea xerophila (Prokaryotes > Bacteria > Actinomycetota > Lentzea)
Derived from the reference map by orthology, which does not show that the pathway is active here.
Only part of this genome's gene assignments is listed here.

Reactions
4-Hydroxy-2-oxopentanoate => Pyruvate + Acetaldehyde. Acetaldehyde + Pyruvate <=> 4-Hydroxy-2-oxopentanoate (R00750, EC 4.1.3.39). Catalysed by 4-hydroxy 2-oxovalerate aldolase: dmpG (ACRSBM_19125), dmpG (ACRSBM_29870).

The pathway described above: Dioxin degradation - Lentzea xerophila
KEGG pathway lxr00621
Class: Metabolism > Xenobiotics biodegradation and metabolism
